EMBL GEMs Halomonas muralis DSM 14789: Purine metabolism
Organism: Halomonas muralis DSM 14789
3 reactions and 3 genes.
The model file names no subsystems; reactions are grouped by the subsystem or pathway that their identifiers have in BiGG, VMH, KEGG or MetaCyc, so a group may be only a fragment of its pathway.

1. Allantoin transport in via proton symport (ALLTNt2r)
   Allantoin [extracellular space] + H+ [extracellular space] <=> Allantoin [cytosol] + H+ [cytosol]
   Genes: WP_089724965.1 or WP_089728014.1

2. Deoxyguanosine kinase (DGNSK), EC 2.7.1.113, 2.7.1.145, 2.7.1.74
   ATP + Deoxyguanosine => ADP + DGMP + H+  (cytosol)

3. Gnnuc (GNNUC), EC 3.2.2.8
   Guanosine + H2O => Guanine + D-Ribose  (cytosol)
   Genes: WP_089725439.1